Organism: Caenorhabditis elegans

Inferred computationally, by protein orthology, from the curated human pathway; names of forms and residue numbers follow that pathway's proteins.

Steps (the source gives no order):

Reaction 1: Activation of RAS by p-KIT bound SOS1
Equation: p21 RAS:GDP [plasma membrane] + GTP [cytosol] → GDP [cytosol] + p21 RAS:GTP [plasma membrane]
Enzyme or catalyst: GRB2:SOS1:p-KIT complex [plasma membrane], guanyl-nucleotide exchange factor activity (active unit: sos-1)
Where:
  p21 RAS:GDP = complex of GDP, mature p21 RAS
  mature p21 RAS = any of S-Farn-Me-PalmS KRAS4A (let-60), S-Farn-Me PalmS NRAS (let-60), S-Farn-Me-2xPalmS HRAS (let-60), S-Farn-Me KRAS4B (let-60)
  S-Farn-Me-PalmS KRAS4A (let-60): with S-farnesyl-L-cysteine methyl ester at 186, S-palmitoyl-L-cysteine at 180
  S-Farn-Me PalmS NRAS (let-60): with S-farnesyl-L-cysteine methyl ester at 186, S-palmitoyl-L-cysteine at 181
  S-Farn-Me-2xPalmS HRAS (let-60): with S-farnesyl-L-cysteine methyl ester at 186, S-palmitoyl-L-cysteine at 181, S-palmitoyl-L-cysteine at 184
  S-Farn-Me KRAS4B (let-60): with S-farnesyl-L-cysteine methyl ester at 185
  p21 RAS:GTP = complex of mature p21 RAS, GTP
  GRB2:SOS1:p-KIT complex = complex of p-7Y-KIT:sSCF dimer:p-7Y-KIT, GRB2-1:SOS1
  p-7Y-KIT:sSCF dimer:p-7Y-KIT = complex of 2 Homologues of p-7Y-KIT, sSCF dimer
  Homologues of p-7Y-KIT = any of phospho-kin-36(26-976) {O4'-phospho-L-tyrosine at 568, O4'-phospho-L-tyrosine at 570, O4'-phospho-L-tyrosine at 703, O4'-phospho-L-tyrosine at 721, O4'-phospho-L-tyrosine at 730, O4'-phospho-L-tyrosine at 823, O4'-phospho-L-tyrosine at 936}, p-7Y-KIT homologue A0A2C9C3B4, phospho-kin-9 {O4'-phospho-L-tyrosine at 568, O4'-phospho-L-tyrosine at 570, O4'-phospho-L-tyrosine at 703, O4'-phospho-L-tyrosine at 721, O4'-phospho-L-tyrosine at 730, O4'-phospho-L-tyrosine at 823, O4'-phospho-L-tyrosine at 936}, p-7Y-KIT (ver-1), phospho-kin-30(26-976) {O4'-phospho-L-tyrosine at 568, O4'-phospho-L-tyrosine at 570, O4'-phospho-L-tyrosine at 703, O4'-phospho-L-tyrosine at 721, O4'-phospho-L-tyrosine at 730, O4'-phospho-L-tyrosine at 823, O4'-phospho-L-tyrosine at 936}, phospho-flor-1 {O4'-phospho-L-tyrosine at 568, O4'-phospho-L-tyrosine at 570, O4'-phospho-L-tyrosine at 703, O4'-phospho-L-tyrosine at 721, O4'-phospho-L-tyrosine at 730, O4'-phospho-L-tyrosine at 823, O4'-phospho-L-tyrosine at 936}, p-7Y-KIT (kin-15), p-7Y-KIT (kin-16), p-7Y-KIT (B0252.1), p-7Y-KIT (old-1), p-7Y-KIT (F09A5.2), p-7Y-KIT (ver-3), p-7Y-KIT (ver-4), p-7Y-KIT (R09D1.12), p-7Y-KIT (R09D1.13), p-7Y-KIT (old-2), p-7Y-KIT (W04G5.10), p-7Y-KIT (Y50D4B.6)
  p-7Y-KIT homologue A0A2C9C3B4: with O4'-phospho-L-tyrosine at 568, O4'-phospho-L-tyrosine at 570, O4'-phospho-L-tyrosine at 703, O4'-phospho-L-tyrosine at 721, O4'-phospho-L-tyrosine at 730, O4'-phospho-L-tyrosine at 823, O4'-phospho-L-tyrosine at 936
  p-7Y-KIT (ver-1): with O4'-phospho-L-tyrosine at 568, O4'-phospho-L-tyrosine at 570, O4'-phospho-L-tyrosine at 703, O4'-phospho-L-tyrosine at 721, O4'-phospho-L-tyrosine at 730, O4'-phospho-L-tyrosine at 823, O4'-phospho-L-tyrosine at 936
  p-7Y-KIT (kin-15): with O4'-phospho-L-tyrosine at 568, O4'-phospho-L-tyrosine at 570, O4'-phospho-L-tyrosine at 703, O4'-phospho-L-tyrosine at 721, O4'-phospho-L-tyrosine at 730, O4'-phospho-L-tyrosine at 823, O4'-phospho-L-tyrosine at 936
  p-7Y-KIT (kin-16): with O4'-phospho-L-tyrosine at 568, O4'-phospho-L-tyrosine at 570, O4'-phospho-L-tyrosine at 703, O4'-phospho-L-tyrosine at 721, O4'-phospho-L-tyrosine at 730, O4'-phospho-L-tyrosine at 823, O4'-phospho-L-tyrosine at 936
  p-7Y-KIT (B0252.1): with O4'-phospho-L-tyrosine at 568, O4'-phospho-L-tyrosine at 570, O4'-phospho-L-tyrosine at 703, O4'-phospho-L-tyrosine at 721, O4'-phospho-L-tyrosine at 730, O4'-phospho-L-tyrosine at 823, O4'-phospho-L-tyrosine at 936
  p-7Y-KIT (old-1): with O4'-phospho-L-tyrosine at 568, O4'-phospho-L-tyrosine at 570, O4'-phospho-L-tyrosine at 703, O4'-phospho-L-tyrosine at 721, O4'-phospho-L-tyrosine at 730, O4'-phospho-L-tyrosine at 823, O4'-phospho-L-tyrosine at 936
  p-7Y-KIT (F09A5.2): with O4'-phospho-L-tyrosine at 568, O4'-phospho-L-tyrosine at 570, O4'-phospho-L-tyrosine at 703, O4'-phospho-L-tyrosine at 721, O4'-phospho-L-tyrosine at 730, O4'-phospho-L-tyrosine at 823, O4'-phospho-L-tyrosine at 936
  p-7Y-KIT (ver-3): with O4'-phospho-L-tyrosine at 568, O4'-phospho-L-tyrosine at 570, O4'-phospho-L-tyrosine at 703, O4'-phospho-L-tyrosine at 721, O4'-phospho-L-tyrosine at 730, O4'-phospho-L-tyrosine at 823, O4'-phospho-L-tyrosine at 936
  p-7Y-KIT (ver-4): with O4'-phospho-L-tyrosine at 568, O4'-phospho-L-tyrosine at 570, O4'-phospho-L-tyrosine at 703, O4'-phospho-L-tyrosine at 721, O4'-phospho-L-tyrosine at 730, O4'-phospho-L-tyrosine at 823, O4'-phospho-L-tyrosine at 936
  p-7Y-KIT (R09D1.12): with O4'-phospho-L-tyrosine at 568, O4'-phospho-L-tyrosine at 570, O4'-phospho-L-tyrosine at 703, O4'-phospho-L-tyrosine at 721, O4'-phospho-L-tyrosine at 730, O4'-phospho-L-tyrosine at 823, O4'-phospho-L-tyrosine at 936
  p-7Y-KIT (R09D1.13): with O4'-phospho-L-tyrosine at 568, O4'-phospho-L-tyrosine at 570, O4'-phospho-L-tyrosine at 703, O4'-phospho-L-tyrosine at 721, O4'-phospho-L-tyrosine at 730, O4'-phospho-L-tyrosine at 823, O4'-phospho-L-tyrosine at 936
  p-7Y-KIT (old-2): with O4'-phospho-L-tyrosine at 568, O4'-phospho-L-tyrosine at 570, O4'-phospho-L-tyrosine at 703, O4'-phospho-L-tyrosine at 721, O4'-phospho-L-tyrosine at 730, O4'-phospho-L-tyrosine at 823, O4'-phospho-L-tyrosine at 936
  p-7Y-KIT (W04G5.10): with O4'-phospho-L-tyrosine at 568, O4'-phospho-L-tyrosine at 570, O4'-phospho-L-tyrosine at 703, O4'-phospho-L-tyrosine at 721, O4'-phospho-L-tyrosine at 730, O4'-phospho-L-tyrosine at 823, O4'-phospho-L-tyrosine at 936
  p-7Y-KIT (Y50D4B.6): with O4'-phospho-L-tyrosine at 568, O4'-phospho-L-tyrosine at 570, O4'-phospho-L-tyrosine at 703, O4'-phospho-L-tyrosine at 721, O4'-phospho-L-tyrosine at 730, O4'-phospho-L-tyrosine at 823, O4'-phospho-L-tyrosine at 936
  sSCF dimer = complex of 2 Ghost homologue of KITLG-1(26-190)
  GRB2-1:SOS1 = complex of sos-1, sem-5
Evidence (PubMed): 1371879, 16129412, 16483568, 1721591, 17052120

Reaction 2: PTP-RO interacts with p-c-Kit complex
Equation: Homologues of PTPRU + Homologues of KIT → PTPRU:KIT
Location: plasma membrane
Where:
  Homologues of PTPRU = any of PTPRU (F20H11.4), PTPRU (T28F4.3), PTPRU (Y48G9A.9), PTPRU (Y39A3A.4), PTPRU (Y71G12B.31)
  Homologues of KIT = any of kin-36(26-976), A0A2C9C3B4(26-976), kin-9, KIT (ver-1), kin-30(26-976), flor-1, KIT (kin-15), KIT (kin-16), KIT (B0252.1), KIT (old-1), KIT (F09A5.2), KIT (ver-3), KIT (ver-4), KIT (R09D1.12), KIT (R09D1.13), KIT (old-2), KIT (W04G5.10), KIT (Y50D4B.6)
  PTPRU:KIT = complex of Homologues of PTPRU, Homologues of KIT
Evidence (PubMed): 10397721

Reaction 3: KIT binds ripretinib
Equation: Homologues of KIT [plasma membrane] + DCC2618 [cytosol] → KIT:ripretinib [plasma membrane]
Where:
  DCC2618 = ripretinib [Guide to Pharmacology:9175]
  KIT:ripretinib = complex of Homologues of KIT, DCC2618
Evidence (PubMed): 31085175

Reaction 4: Activation of RAC1
Equation: GTP [cytosol] + RAC1:GDP [cytosol] → GDP [cytosol] + RAC1:GTP [plasma membrane]
Enzyme or catalyst: p-VAV1:PIP3 [plasma membrane], guanyl-nucleotide exchange factor activity
Where:
  RAC1:GDP = complex of GDP, RAC1 (ced-10)
  RAC1:GTP = complex of GTP, RAC1 (ced-10)
  p-VAV1:PIP3 = complex of PIP3, phospho-vav-1 {O4'-phospho-L-tyrosine at 142, O4'-phospho-L-tyrosine at 160, O4'-phospho-L-tyrosine at 174}
  PIP3 = 1-phosphatidyl-1D-myo-inositol 3,4,5-trisphosphate(7-)
Evidence (PubMed): 8990121, 9799234

Reaction 5: KIT binds type II TKIs
Equation: Homologues of KIT [plasma membrane] + type II KIT binding TKIs [cytosol] → KIT:type II TKIs [plasma membrane]
Where:
  type II KIT binding TKIs = any of imatinib, Sutent, regorafenib, sorafenib, AMN107, AP24534, AB1010, dasatinib, XL184, Inlyta®, E7080
  imatinib = imatinib [Guide to Pharmacology:5687]
  Sutent = sunitinib [Guide to Pharmacology:5713]
  regorafenib = regorafenib [Guide to Pharmacology:5891]
  sorafenib = sorafenib [Guide to Pharmacology:5711]
  AMN107 = nilotinib [Guide to Pharmacology:5697]
  AP24534 = ponatinib [Guide to Pharmacology:5890]
  AB1010 = masitinib [Guide to Pharmacology:5656]
  dasatinib = dasatinib [Guide to Pharmacology:5678]
  XL184 = cabozantinib [Guide to Pharmacology:5887]
  Inlyta® = axitinib [Guide to Pharmacology:5659]
  E7080 = lenvatinib [Guide to Pharmacology:7426]
  KIT:type II TKIs = complex of Homologues of KIT, type II KIT binding TKIs
Evidence (PubMed): 29704617, 27536065, 29964125

Reaction 6: Synthesis of PIP3 from PIP2 by PI3K
Equation: ATP [cytosol] + PIP2 [plasma membrane] → ADP [cytosol] + PIP3 [plasma membrane]
Enzyme or catalyst: PI3K:p-KIT:sSCF dimer:p-KIT [plasma membrane], 1-phosphatidylinositol-3-kinase activity (active unit: PI3K) (EC 2.7.1.137)
Where:
  PIP2 = 1-phosphatidyl-1D-myo-inositol 4,5-bisphosphate(5-)
  PI3K:p-KIT:sSCF dimer:p-KIT = complex of p-7Y-KIT:sSCF dimer:p-7Y-KIT, PI3K
  PI3K = complex of age-1, aap-1
Evidence (PubMed): 11395417, 9651683, 15526160, 16483568, 18697750, 12691919, 12660731

Genes (sub-pathways included) (32): A0A2C9C3B4, B0252.1, F09A5.2, F20H11.4, R09D1.12, R09D1.13, T28F4.3, W04G5.10, Y39A3A.4, Y48G9A.9, Y50D4B.6, Y71G12B.31, aap-1, age-1, ced-10, flor-1, kin-15, kin-16, kin-30, kin-36, kin-9, let-60, old-1, old-2, pkc-2, sem-5, sli-1, sos-1, vav-1, ver-1, ver-3, ver-4

Name of the pathway: Signaling by SCF-KIT
Reactome R-CEL-1433557

Part of: Signaling by Receptor Tyrosine Kinases
Sub-pathways:
- Regulation of KIT signaling

Evidence (PubMed): 17350321, 7688988, 15526160, 2004790, 16483568, 16475976, 19540337